Pentose and glucuronate interconversion in Adhaeribacter radiodurans

Class: Carbohydrate metabolism. Proteins placed by automatic annotation (unreviewed entries).

Member: glucuronate isomerase (EC 5.3.1.12). Genes: uxaC (HUW48_03160, A0A7L7L3Z6)
  D-glucuronate = D-fructuronate [RHEA:13049]
  aldehydo-D-galacturonate = keto-D-tagaturonate [RHEA:27702]
Member: mannonate dehydratase (EC 4.2.1.8). Genes: HUW48_09495 (A0A7L7L646), HUW48_09505 (A0A7L7L672), uxuA (HUW48_16405, A0A7L7LAS4), HUW48_09500 (A0A7L7LFP1)
  D-mannonate = 2-dehydro-3-deoxy-D-gluconate + H2O [RHEA:20097]
Member: glucuronate isomerase (EC 5.3.1.12). Genes: uxaC (HUW48_13220, A0A7L7L800)
  aldehydo-D-galacturonate = keto-D-tagaturonate [RHEA:27702]
  D-glucuronate = D-fructuronate [RHEA:13049]
